Organism: Setaria viridis
Source: MapMan bin assignment (PLAZA 5.0)

Genes assigned to this bin (1):
- LOC117860384 (photosystem II reaction center proteins PsbY, chloroplastic)

MapMan bin: Photosynthesis > photophosphorylation > photosystem II > PS-II complex > component PsbY
Identifier: 1.1.1.2.13
Parent bin: Photosynthesis > photophosphorylation > photosystem II > PS-II complex
